AMP biosynthesis via salvage pathway in Flavobacterium franklandianum

Class: Purine metabolism. Proteins placed by automatic annotation (unreviewed entries).

Sub-pathway: AMP from ADP
Step 1 of 1: adenylate kinase (EC 2.7.4.3). Genes: adk (FNW17_03810, A0A553CR17)
  AMP + ATP = 2 ADP [RHEA:12973]
